Beta-ketoadipate pathway in Mycolicibacterium chubuense NBB4

Class: Aromatic compound metabolism. Proteins placed by automatic annotation (unreviewed entries).

Sub-pathway: 5-oxo-4,5-dihydro-2-furylacetate from catechol
Step 3 of 3: muconolactone Delta-isomerase (EC 5.3.3.4). Genes: Mycch_0299 (I4BCW7)
  (S)-muconolactone = (4,5-dihydro-5-oxofuran-2-yl)-acetate [RHEA:12348]
